Organism: Rattus norvegicus (translated from human by orthology)

Regulation collected from pathway and interaction resources:
1. F7EK55 acts on [this gene product] [BioGRID, HINT, HPRD, InnateDB, Lit-BM-17, PhosphoPoint, SPIKE; PMID 17726008, 12052864, 15866172, 16157600, 9305639, 9841871, 25241761, 17145710]
2. Gadd45b activates [this gene product] [HINT, HPRD, InnateDB, IntAct, Lit-BM-17, SPIKE, Wang; PMID 12052864, 16256071, 33961781, 9827804, 14743220, 17145710]
3. [this gene product] activates [this gene product] [HINT, HPRD, Kinexus, Lit-BM-17, NetPath, PhosphoSite, SIGNOR, iPTMnet; PMID 12052864, 17726008, 17242196, 15262978, 9305638]
4. B2DBD9 activates [this gene product] [Cui2007, HINT, HPRD, Lit-BM-17, SPIKE, Wang; PMID 12052864, 33961781, 9827804, 17145710]
5. Gadd45g (Growth arrest and DNA damage-inducible protein GADD45 gamma) activates [this gene product] [HINT, HPRD, InnateDB, IntAct, KEGG, Lit-BM-17, SPIKE, Wang; PMID 12052864, 33961781, 9827804, 17145710]
6. Axin1 activates [this gene product] [CA1, CancerCellMap, Cui2007, HPRD, NetPath, SIGNOR, SPIKE, SignaLink3, Wang; PMID 12878610, 15262978, 23331499]
7. Cdc42 activates [this gene product] [BioGRID, CancerCellMap, Cui2007, HPRD, Lit-BM-17, NetPath, SPIKE, Wang; PMID 9079650, 9305638, 25241761]
8. Ptk2b (Protein-tyrosine kinase 2-beta) activates [this gene product] [HPRD, SPIKE, Wang; PMID 15881658, 15601262]
9. A0A8I5Y5L2 activates [this gene product] [CancerCellMap, HPRD, NetPath, SPIKE; PMID 9305638]
10. A0A8I6GI01 inhibits [this gene product] [DEPOD, HPRD, Wang; PMID 15601262]
11. A6JJS2 acts on [this gene product] [HPRD, PhosphoPoint; PMID 9841871]
12. Bub1b acts on [this gene product] [HPRD, PhosphoPoint; PMID 9482735]
13. Dixdc1 inhibits [this gene product] [HPRD, NetPath, SPIKE, Wang; PMID 15262978]
14. Gsk3b inhibits [this gene product] [SIGNOR; PMID 17726008]
15. Map2k1 acts on [this gene product] [HPRD, PhosphoPoint; PMID 9841871]
16. Traf4 activates [this gene product] [HPRD, Wang; PMID 16157600]
17. Signalling regulators without a cited paper, each activates [this gene product]: A0A8I6A2T9, Pak2 [Wang]; Akt1 [Cui2007, Wang]
18. A0A0G2JSI8 regulates transcription of [this gene product] [HTRIdb; PMID 20610535]
19. Tal1 induces transcription of [this gene product] [HTRI, HTRIdb, DoRothEA confidence D; PMID 20028976]
20. Binding partners, no direction known: A6I8I5 [SPIKE; PMID 20936779]; A6IE88 [Cui2007, Wang]; Camk2a [Cui2007, Wang]; Cntrl [SPIKE; PMID 20936779]; Ctnnd1 [Cui2007, Wang]; Tpr [SPIKE; PMID 20936779]; Ywhaz [SPIKE; PMID 20936779]

Target: Map3k4
Identifier: A0A8I5ZUS1